Gut microbiome atlas model msp_0502: Glyoxylate and dicarboxylate metabolism
Organism: unclassified Bacteroides (metagenomic species pangenome msp_0502)
8 reactions.
The model file names no subsystems; reactions are grouped by the subsystem or pathway that their identifiers have in BiGG, VMH, KEGG or MetaCyc, so a group may be only a fragment of its pathway.

1. hydrogen-peroxide:hydrogen-peroxide oxidoreductase, EC 1.11.1.6
   2 H2O2 -> 2 H2O + O2  (cytosol)

2. glycine synthase, EC 2.1.2.10
   NAD + Glycine + Tetrahydrofolate <-> NADH + CO2 + NH3 + 5-10-Methylenetetrahydrofolate  (cytosol)

3. glycolaldehyde:NAD+ oxidoreductase, EC 1.2.1.21
   H2O + NAD + Glycolaldehyde -> NADH + 2 H+ + Glycolate  (cytosol)

4. (S)-2-Hydroxy-acid:oxygen 2-oxidoreductase, EC 1.1.3.15
   O2 + Glycolate -> H2O2 + Glyoxalate  (cytosol)

5. Glycolate:NAD+ oxidoreductase, EC 1.1.1.26, 1.1.1.29
   NADH + Glyoxalate + H+ -> NAD + Glycolate  (cytosol)

6. 2-Phosphoglycolate phosphohydrolase, EC 3.1.3.18
   H2O + 2-Phosphoglycolate -> Phosphate + H+ + Glycolate  (cytosol)

7. (R)-3-Hydroxybutanoyl-CoA:NADP+ oxidoreductase, EC 1.1.1.36
   NADPH + H+ + Acetoacetyl-CoA -> NADP + (R)-3-Hydroxybutanoyl-CoA  (cytosol)

8. L-Glutamate:ferredoxin oxidoreductase (transaminating), EC 1.4.7.1
   2-Oxoglutarate + L-Glutamine + 2 H+ + 2 Reducedferredoxin -> 2 L-Glutamate + 2 Oxidizedferredoxin  (cytosol)